Protoheme biosynthesis in Hyaloscypha bicolor E

Class: Porphyrin-containing compound metabolism. Proteins placed by automatic annotation (unreviewed entries).

Sub-pathway: protoheme from protoporphyrin-IX
Step 1 of 1: protoporphyrin ferrochelatase (EC 4.98.1.1). Genes: K444DRAFT_598472 (A0A2J6STF8)
  heme b + 2 H(+) = protoporphyrin IX + Fe(2+) [RHEA:22584]
